Pentose phosphate pathway in Aquimarina algiphila

Class: Carbohydrate degradation. Proteins placed by automatic annotation (unreviewed entries).

Sub-pathway: D-glyceraldehyde 3-phosphate and beta-D-fructose 6-phosphate from D-ribose 5-phosphate and D-xylulose 5-phosphate (non-oxidative stage)
Step 2 of 3: transaldolase (EC 2.2.1.2). Genes: fsa (FOF46_09440, A0A554VM46)
  D-sedoheptulose 7-phosphate + D-glyceraldehyde 3-phosphate = D-erythrose 4-phosphate + beta-D-fructose 6-phosphate [RHEA:17053]

Sub-pathway: D-ribulose 5-phosphate from D-glucose 6-phosphate (oxidative stage)
Step 3 of 3: phosphogluconate dehydrogenase (NADP(+)-dependent, decarboxylating) (EC 1.1.1.44). Genes: gndA (FOF46_00465, A0A554VS53)
  6-phospho-D-gluconate + NADP(+) = D-ribulose 5-phosphate + CO2 + NADPH [RHEA:10116]
